Selenocysteinyl-tRNA(Sec) biosynthesis in Micromonospora matsumotoense

Class: Aminoacyl-tRNA biosynthesis. Proteins placed by automatic annotation (unreviewed entries).

Sub-pathway: selenocysteinyl-tRNA(Sec) from L-seryl-tRNA(Sec) (bacterial route)
Step 1 of 1: L-seryl-tRNA(Sec) selenium transferase (EC 2.9.1.1). Genes: selA (GA0070216_102568, A0A1C4VSK5)
  L-seryl-tRNA(Sec) + selenophosphate + H(+) = L-selenocysteinyl-tRNA(Sec) + phosphate [RHEA:22728]
